Organism: Jeotgalibacillus malaysiensis, genome GCF_000818095.1 (Bacilli); 2 of 2 orthologous groups of one pathway present.

- AceA, Isocitrate lyase (COG2224; EC 4.1.3.1): JMA_RS16415 (WP_082029124.1, 428 aa)
  D-threo-isocitrate = glyoxylate + succinate
- AceB, Malate synthase (COG2225; EC 2.3.3.9): JMA_RS16425 (WP_039812279.1, 720 aa)
  glyoxylate + acetyl-CoA + H2O = (S)-malate + CoA + H(+)

Pathway or system: TCA cycle, glyoxylate bypass.
